Lipid metabolism > glycerolipid biosynthesis > phosphatidate > endoplasmic reticulum phosphatidate biosynthesis > glycerol-3-phosphate acyltransferase (GPAT9)
Vaccinium macrocarpon, MapMan bin assignment (PLAZA 5.0)

Identifier: 5.2.1.2.3
Parent bin: Lipid metabolism > glycerolipid biosynthesis > phosphatidate > endoplasmic reticulum phosphatidate biosynthesis

Genes assigned to this bin (5):
vmacro20582, vmacro17286, vmacro09726, vmacro20801, vmacro02323
